Threonine and Lysine Metabolism in Sphingopyxis flava R11H
Subsystem of EMBL GEMs Sphingopyxis flava R11H, a genome-scale metabolic model of Sphingopyxis flava R11H. It holds 13 reactions and 18 genes.
The model file names no subsystems; reactions are grouped by the subsystem or pathway that their identifiers have in BiGG, VMH, KEGG or MetaCyc, so a group may be only a fragment of its pathway.

- L-Aspartate + ATP <=> 4-Phospho-L-aspartate + ADP in the cytosol. Aspartate kinase (EC 2.7.2.4), encoded by WP_079638164.1 or WP_079639173.1.
- L-Aspartate 4-semialdehyde + Nicotinamide adenine dinucleotide phosphate + Phosphate <=> 4-Phospho-L-aspartate + H+ + Nicotinamide adenine dinucleotide phosphate - reduced in the cytosol. Aspartate-semialdehyde dehydrogenase (EC 1.2.1.11), encoded by WP_079638271.1.
- L-Allo-threonine + Nicotinamide adenine dinucleotide phosphate <=> L-2-Amino-3-oxobutanoate + H+ + Nicotinamide adenine dinucleotide phosphate - reduced in the cytosol. L-allo-threonine dehydrogenase (EC 1.1.1.381), encoded by WP_079639811.1 or WP_079640185.1.
- L-Homoserine + Nicotinamide adenine dinucleotide phosphate <=> L-Aspartate 4-semialdehyde + H+ + Nicotinamide adenine dinucleotide phosphate - reduced in the cytosol. Homoserine dehydrogenase (NADPH) (EC 1.1.1.3), encoded by WP_079639746.1.
- L-Aspartate 4-semialdehyde + Pyruvate => 2,3-Dihydrodipicolinate + H+ + 2 H2O in the cytosol. Dihydrodipicolinate synthase, encoded by WP_079636807.1.
- 2,3-Dihydrodipicolinate + H+ + Nicotinamide adenine dinucleotide phosphate - reduced => Nicotinamide adenine dinucleotide phosphate + 2,3,4,5-Tetrahydrodipicolinate in the cytosol. Dihydrodipicolinate reductase (NADPH) (EC 1.3.1.26), encoded by WP_079639730.1.
- H2O + Succinyl-CoA + 2,3,4,5-Tetrahydrodipicolinate => Coenzyme A + N-Succinyl-2-L-amino-6-oxoheptanedioate in the cytosol. Tetrahydrodipicolinate succinylase (EC 2.3.1.117), encoded by WP_079637804.1.
- 2-Oxoglutarate + N-Succinyl-LL-2,6-diaminoheptanedioate <=> L-Glutamate + N-Succinyl-2-L-amino-6-oxoheptanedioate in the cytosol. Succinyldiaminopimelate transaminase (EC 2.6.1.17), encoded by WP_079638965.1.
- ATP + L-Homoserine => ADP + H+ + O-Phospho-L-homoserine in the cytosol. Homoserine kinase (EC 2.7.1.39), encoded by WP_079637951.1.
- H2O + O-Phospho-L-homoserine => Phosphate + L-Threonine in the cytosol. Threonine synthase (EC 4.2.3.1), encoded by WP_079637868.1.
- H2O + N-Succinyl-LL-2,6-diaminoheptanedioate => LL-2,6-Diaminoheptanedioate + Succinate in the cytosol. Succinyl-diaminopimelate desuccinylase (EC 3.5.1.18), encoded by WP_079639458.1 or WP_079639733.1.
- LL-2,6-Diaminoheptanedioate <=> Meso-2,6-Diaminoheptanedioate in the cytosol. Diaminopimelate epimerase (EC 5.1.1.7), encoded by WP_079638263.1.
- Meso-2,6-Diaminoheptanedioate + H+ => CO2 + L-Lysine in the cytosol. Diaminopimelate decarboxylase (EC 4.1.1.20), encoded by WP_079637995.1 or WP_079638585.1 or WP_079638632.1.